Clusters of the STRING functional association network
Organism: Oryza nivara
Each line gives the genes, then the name.

A0A0E0FHU9, A0A0E0GHC2, A0A0E0GNF6, A0A0E0HEM4, A0A0E0I5R0, A0A0E0IJS6 -> Mixed, incl. ZC3H15/TMA46 family, C-terminal, and Protein of unknown function DUF1997
A0A0E0FFX5, A0A0E0FMR6, A0A0E0FPH7, A0A0E0G176, A0A0E0GAV0, A0A0E0GH09, A0A0E0GUF1, A0A0E0HGI3, A0A0E0HL34, A0A0E0IVK5, A0A0E0JBK7 -> Mostly uncharacterized, incl. Nuclear pore organization, and Protein of unknown function DUF639
A0A0E0FFX5, A0A0E0GAV0, A0A0E0GUF1, A0A0E0IVK5, A0A0E0JBK7 -> Mixed, incl. Nuclear pore organization, and Protein kinase C conserved region 2 (CalB)
A0A0E0FGF7, A0A0E0G8S2, A0A0E0GKS8, A0A0E0GVK5, A0A0E0H1P8, A0A0E0H1X3, A0A0E0HL55, A0A0E0HLB7, A0A0E0HLV8, A0A0E0HN15, A0A0E0HYG2, A0A0E0I236, A0A0E0IKS3 -> Mixed, incl. Casparian strip membrane protein/CASP-like protein, and Pepsin-like domain
A0A0E0G8S2, A0A0E0GKS8, A0A0E0H1P8, A0A0E0HLV8, A0A0E0HYG2 -> Casparian strip membrane protein/CASP-like protein, and Protein BRANCHLESS TRICHOME-like
A0A0E0GVK5, A0A0E0H1X3, A0A0E0HN15, A0A0E0I236, A0A0E0IKS3 -> Mixed, incl. rRNA (uridine-N3-)-methyltransferase activity, and Casparian strip membrane protein/CASP-like protein
A0A0E0GES6, A0A0E0HET2, A0A0E0HH20, A0A0E0IGW2, A0A0E0ISY8 -> Mixed, incl. Stromal side of plastid thylakoid membrane, and Electron-transferring-flavoprotein dehydrogenase activity
A0A0E0FY92, A0A0E0G0H4, A0A0E0GNY1, A0A0E0GUW3, A0A0E0HTM2 -> Mixed, incl. WD40-like beta propeller, and Morc, S5 domain 2-like
A0A0E0FNW9, A0A0E0GQN6, A0A0E0HN41, A0A0E0I305, A0A0E0IQJ3 -> Mixed, incl. Profilin, and Small GTPase Rho
A0A0E0FGM9, A0A0E0FGN3, A0A0E0FHY9, A0A0E0FLC9, A0A0E0FXN1, A0A0E0FZY2, A0A0E0G4K4, A0A0E0G7T0, A0A0E0GCZ7, A0A0E0GIQ3, A0A0E0GN74, A0A0E0GTG3, A0A0E0GVE1, A0A0E0GW40, A0A0E0H5E4, A0A0E0H5E5, A0A0E0HEL2, A0A0E0HFI9, A0A0E0HGL3, A0A0E0HXK5, A0A0E0HYV6, A0A0E0ICA0, A0A0E0INA6, A0A0E0IQ20, A0A0E0IS46, A0A0E0ISJ1, A0A0E0IVZ6, A0A0E0J0R5, A0A0E0JAW4 -> Mostly uncharacterized, incl. Putative lipid-transfer protein DIR1-like, and Jacalin-like lectin domain, plant
A0A0E0FGM9, A0A0E0FGN3, A0A0E0FLC9, A0A0E0FXN1, A0A0E0FZY2, A0A0E0G7T0, A0A0E0GIQ3, A0A0E0GN74, A0A0E0GW40, A0A0E0H5E5, A0A0E0HGL3, A0A0E0HYV6, A0A0E0INA6, A0A0E0IQ20, A0A0E0ISJ1, A0A0E0IVZ6, A0A0E0J0R5 -> Mostly uncharacterized, incl. Putative lipid-transfer protein DIR1-like, and Peptidase family C78
A0A0E0FZY2, A0A0E0GIQ3, A0A0E0HYV6, A0A0E0INA6, A0A0E0IQ20 -> Mixed, incl. Peptidase family C78, and Ribosomal L18 of archaea, bacteria, mitoch. and chloroplast
A0A0E0FGM9, A0A0E0FGN3, A0A0E0FLC9, A0A0E0FXN1, A0A0E0IVZ6, A0A0E0J0R5 -> Mixed, incl. Protein of unknown function (DUF1685), and Jacalin-like lectin domain, plant
A0A0E0FHY9, A0A0E0G4K4, A0A0E0GCZ7, A0A0E0GTG3, A0A0E0GVE1, A0A0E0H5E4, A0A0E0HEL2, A0A0E0HFI9, A0A0E0HXK5, A0A0E0ICA0, A0A0E0IS46, A0A0E0JAW4 -> Mostly uncharacterized, incl. Head development, and DVL family
A0A0E0G4K4, A0A0E0GTG3, A0A0E0H5E4, A0A0E0HXK5, A0A0E0JAW4 -> Mixed, incl. Late embryogenesis abundant protein, LEA_3 subgroup, and Non-specific lipid-transfer protein-like
A0A0E0FLX1, A0A0E0FQC8, A0A0E0FX72, A0A0E0FX74, A0A0E0G8A7, A0A0E0GCW4, A0A0E0GDI4, A0A0E0GEF2, A0A0E0GK86, A0A0E0GP21, A0A0E0GUH2, A0A0E0H1V7, A0A0E0H5K7, A0A0E0H7Z2, A0A0E0HIT1, A0A0E0HWV8, A0A0E0HXR6, A0A0E0I430, A0A0E0I914, A0A0E0ID26, A0A0E0IEN8, A0A0E0IJ25, A0A0E0INR6, A0A0E0IS13, A0A0E0ITP3, A0A0E0IYW7, A0A0E0J288, A0A0E0J761, A0A0E0J7A8, A0A0E0JBC5 -> Mixed, incl. Arbuscular mycorrhizal association, and GRAS domain family
A0A0E0FLX1, A0A0E0FQC8, A0A0E0FX72, A0A0E0FX74, A0A0E0G8A7, A0A0E0GCW4, A0A0E0GDI4, A0A0E0GEF2, A0A0E0GK86, A0A0E0GP21, A0A0E0H5K7, A0A0E0HIT1, A0A0E0HXR6, A0A0E0I430, A0A0E0I914, A0A0E0ID26, A0A0E0IEN8, A0A0E0IJ25, A0A0E0IS13, A0A0E0ITP3, A0A0E0IYW7, A0A0E0J288, A0A0E0J761 -> Mostly uncharacterized, incl. Arbuscular mycorrhizal association, and Regulation of secondary shoot formation
A0A0E0FQC8, A0A0E0FX72, A0A0E0FX74, A0A0E0GCW4, A0A0E0GDI4, A0A0E0GK86, A0A0E0GP21, A0A0E0H5K7, A0A0E0HIT1, A0A0E0HXR6, A0A0E0I914, A0A0E0ID26, A0A0E0IEN8, A0A0E0IJ25, A0A0E0IS13, A0A0E0ITP3, A0A0E0IYW7, A0A0E0J761 -> Mixed, incl. Haloacid dehalogenase-like hydrolase, and Regulation of secondary shoot formation
A0A0E0FQC8, A0A0E0FX72, A0A0E0FX74, A0A0E0HIT1, A0A0E0IJ25, A0A0E0IS13 -> Mixed, incl. Haloacid dehalogenase-like hydrolase, and At5g01610-like superfamily
A0A0E0GDI4, A0A0E0GK86, A0A0E0I914, A0A0E0ID26, A0A0E0IEN8, A0A0E0IYW7 -> Mixed, incl. Regulation of secondary shoot formation, and Exocyst complex component Exo70
A0A0E0GUH2, A0A0E0H1V7, A0A0E0H7Z2, A0A0E0HWV8, A0A0E0INR6, A0A0E0J7A8, A0A0E0JBC5 -> Mixed, incl. LOTUS-like domain, and AAA domain
A0A0E0FN16, A0A0E0FQY9, A0A0E0FT96, A0A0E0FTQ4, A0A0E0FWI9, A0A0E0FWJ0, A0A0E0FYE4, A0A0E0FYE6, A0A0E0G4S9, A0A0E0G8B2, A0A0E0G9F1, A0A0E0GEI9, A0A0E0GEP5, A0A0E0GIL9, A0A0E0GIN2, A0A0E0GT31, A0A0E0GU35, A0A0E0GXZ0, A0A0E0GZI1, A0A0E0HP20, A0A0E0HSG6, A0A0E0HZP3, A0A0E0I084, A0A0E0I093, A0A0E0I097, A0A0E0I098, A0A0E0I1V5, A0A0E0I687, A0A0E0I9W7, A0A0E0IA75, A0A0E0IAX3, A0A0E0ICW6, A0A0E0IHY3, A0A0E0IIR6, A0A0E0IIR7, A0A0E0IIS9, A0A0E0IIT0, A0A0E0IIW3, A0A0E0IIW4, A0A0E0IK74, A0A0E0IK76, A0A0E0IP59, A0A0E0IP61, A0A0E0IRV5, A0A0E0ITA7, A0A0E0J019, A0A0E0J0V3, A0A0E0J0W1, A0A0E0J143, A0A0E0J145, A0A0E0J148, A0A0E0J149, A0A0E0J151, A0A0E0J2P9, A0A0E0J305, A0A0E0J355, A0A0E0J9V9, A0A0E0JBM5 -> Metabolism of amine-derived hormones, and Betalain biosynthesis
A0A0E0FN16, A0A0E0FT96, A0A0E0FTQ4, A0A0E0FWI9, A0A0E0FWJ0, A0A0E0G9F1, A0A0E0GU35, A0A0E0GXZ0, A0A0E0HP20, A0A0E0HSG6, A0A0E0HZP3, A0A0E0I084, A0A0E0I093, A0A0E0I097, A0A0E0I098, A0A0E0I1V5, A0A0E0I687, A0A0E0I9W7, A0A0E0ICW6, A0A0E0IHY3, A0A0E0IK74, A0A0E0IK76, A0A0E0IP59, A0A0E0IP61, A0A0E0IRV5, A0A0E0J143, A0A0E0J145, A0A0E0J151, A0A0E0J2P9, A0A0E0J9V9, A0A0E0JBM5 -> O-methyltransferase domain, and Betalain biosynthesis
A0A0E0FT96, A0A0E0GU35, A0A0E0GXZ0, A0A0E0HSG6, A0A0E0I084, A0A0E0I093, A0A0E0I097, A0A0E0I098, A0A0E0I1V5, A0A0E0I9W7, A0A0E0ICW6, A0A0E0J143, A0A0E0J145, A0A0E0J151, A0A0E0J9V9, A0A0E0JBM5 -> O-methyltransferase domain
A0A0E0FT96, A0A0E0GU35, A0A0E0I084, A0A0E0I093, A0A0E0I098, A0A0E0I1V5, A0A0E0I9W7, A0A0E0J143, A0A0E0J151, A0A0E0J9V9, A0A0E0JBM5 -> O-methyltransferase domain
A0A0E0FT96, A0A0E0GU35, A0A0E0I098, A0A0E0J151, A0A0E0JBM5 -> S-glycoside metabolic process, and O-methyltransferase domain
A0A0E0FN16, A0A0E0FTQ4, A0A0E0FWI9, A0A0E0FWJ0, A0A0E0G9F1, A0A0E0HZP3, A0A0E0I687, A0A0E0IHY3, A0A0E0IK74, A0A0E0IK76, A0A0E0IRV5 -> Aromatic-L-amino-acid decarboxylase, and Acetyltransferase NSI-like
A0A0E0G9F1, A0A0E0HZP3, A0A0E0I687, A0A0E0IK74, A0A0E0IRV5 -> Acetyltransferase NSI-like, and L-tryptophan decarboxylase activity
A0A0E0G4S9, A0A0E0G8B2, A0A0E0GEI9, A0A0E0GEP5, A0A0E0GIL9, A0A0E0GIN2, A0A0E0GT31, A0A0E0GZI1, A0A0E0IA75, A0A0E0IIR6, A0A0E0IIR7, A0A0E0IIS9, A0A0E0IIT0, A0A0E0IIW3, A0A0E0IIW4, A0A0E0ITA7, A0A0E0J0V3, A0A0E0J0W1, A0A0E0J149, A0A0E0J305, A0A0E0J355 -> Metabolism of amine-derived hormones
A0A0E0G8B2, A0A0E0GEI9, A0A0E0GEP5, A0A0E0GIL9, A0A0E0GIN2, A0A0E0GT31, A0A0E0IA75, A0A0E0IIR6, A0A0E0IIR7, A0A0E0IIS9, A0A0E0IIW3, A0A0E0ITA7, A0A0E0J0V3, A0A0E0J0W1, A0A0E0J305, A0A0E0J355 -> Metabolism of amine-derived hormones
A0A0E0GEI9, A0A0E0GT31, A0A0E0IIR6, A0A0E0IIR7, A0A0E0IIS9, A0A0E0J0V3, A0A0E0J0W1, A0A0E0J305, A0A0E0J355 -> Nucleoside triphosphate pyrophosphatase Maf-like protein, and Metabolism of amine-derived hormones
A0A0E0FFI3, A0A0E0FKF5, A0A0E0FRE3, A0A0E0FSP7, A0A0E0FUH3, A0A0E0FYX3, A0A0E0G096, A0A0E0GGM5, A0A0E0GHM8, A0A0E0GPU5, A0A0E0GTT3, A0A0E0GWM3, A0A0E0GYK9, A0A0E0H2I7, A0A0E0H6H4, A0A0E0H753, A0A0E0H983, A0A0E0HIG8, A0A0E0I2I9, A0A0E0I753, A0A0E0IEK9, A0A0E0IHU3, A0A0E0II89, A0A0E0IJ96, A0A0E0IJF5, A0A0E0IKD0, A0A0E0IL31, A0A0E0IMA8, A0A0E0INQ5, A0A0E0IRH6, A0A0E0IU08, A0A0E0IX18, A0A0E0J3C1 -> Mixed, incl. Lysine methyltransferase, and Protein methylation
A0A0E0FFI3, A0A0E0FKF5, A0A0E0FRE3, A0A0E0FUH3, A0A0E0FYX3, A0A0E0G096, A0A0E0GGM5, A0A0E0GHM8, A0A0E0GPU5, A0A0E0GTT3, A0A0E0GYK9, A0A0E0H2I7, A0A0E0H6H4, A0A0E0H983, A0A0E0HIG8, A0A0E0I2I9, A0A0E0IEK9, A0A0E0IHU3, A0A0E0II89, A0A0E0IJ96, A0A0E0IJF5, A0A0E0IKD0, A0A0E0IMA8, A0A0E0IU08, A0A0E0IX18, A0A0E0J3C1 -> Lysine methyltransferase, and Protein methylation
A0A0E0FFI3, A0A0E0FRE3, A0A0E0FYX3, A0A0E0G096, A0A0E0GGM5, A0A0E0GHM8, A0A0E0GPU5, A0A0E0GTT3, A0A0E0GYK9, A0A0E0H2I7, A0A0E0H6H4, A0A0E0H983, A0A0E0HIG8, A0A0E0IHU3, A0A0E0IMA8 -> Lysine methyltransferase, and Methyltransferase EEF1AKMT1/ZCCHC4
A0A0E0FRE3, A0A0E0FYX3, A0A0E0G096, A0A0E0GGM5, A0A0E0GPU5, A0A0E0H2I7, A0A0E0H6H4, A0A0E0H983, A0A0E0HIG8, A0A0E0IMA8 -> Lysine methyltransferase, and Protein-lysine N-methyltransferase Efm4/METTL10
A0A0E0FRE3, A0A0E0GGM5, A0A0E0GPU5, A0A0E0H2I7, A0A0E0H983 -> Lysine methyltransferase, and Protein-lysine N-methyltransferase Efm4/METTL10
A0A0E0FFI3, A0A0E0GHM8, A0A0E0GTT3, A0A0E0GYK9, A0A0E0IHU3 -> Methyltransferase EEF1AKMT1/ZCCHC4, and Protein-lysine N-methyltransferase Efm4/METTL10
A0A0E0FKF5, A0A0E0FUH3, A0A0E0IJ96, A0A0E0IJF5, A0A0E0J3C1 -> Mixed, incl. ubiE/COQ5 methyltransferase family, and Spermine/spermidine synthase domain
A0A0E0GWM3, A0A0E0I753, A0A0E0IL31, A0A0E0INQ5, A0A0E0IRH6 -> Protein SCAI, and AFG1-like ATPase
A0A0E0FGZ4, A0A0E0FJM1, A0A0E0FKC4, A0A0E0FNU0, A0A0E0FNZ4, A0A0E0FRV2, A0A0E0FWC4, A0A0E0FX47, A0A0E0G6Z6, A0A0E0G7M5, A0A0E0GB21, A0A0E0GGK1, A0A0E0GIR9, A0A0E0GJD9, A0A0E0GJU5, A0A0E0GKA1, A0A0E0GLE6, A0A0E0GLF1, A0A0E0GP71, A0A0E0GQE3, A0A0E0GRF8, A0A0E0GSQ4, A0A0E0GXW2, A0A0E0H015, A0A0E0H490, A0A0E0H853, A0A0E0HA90, A0A0E0HBP3, A0A0E0HD02, A0A0E0HDG4, A0A0E0HHL1, A0A0E0HI62, A0A0E0HK15, A0A0E0HLD6, A0A0E0HMS2, A0A0E0HRD1, A0A0E0HV17, A0A0E0HVE0, A0A0E0HVW7, A0A0E0HYX2, A0A0E0HZW5, A0A0E0I175, A0A0E0I6B8, A0A0E0IEH2, A0A0E0IH74, A0A0E0IIQ8, A0A0E0IJS0, A0A0E0ISK4, A0A0E0ISK5, A0A0E0IWD2, A0A0E0IZ39, A0A0E0J1Z8, A0A0E0J3S6, A0A0E0J3S9, A0A0E0J3T2, A0A0E0J747, A0A0E0JAK7, A0A0E0JB36 -> Mostly uncharacterized, incl. Protein of unknown function DUF4666, and Barwin domain
